# Lysine degradation - Roseivivax sp. THAF197b
KEGG pathway rot00310
Organism: Roseivivax sp. THAF197b (Prokaryotes > Bacteria > Alphaproteobacteria > Roseivivax)
Projected from a reference pathway through KEGG orthologs, so not all of it need apply to this organism.
Class: Metabolism > Amino acid metabolism

## Lysine degradation, bacteria, L-lysine => glutarate => succinate/acetyl-CoA (module M00957, partly present)
1) L-Lysine => 5-Aminopentanamide. Reaction R00449. No gene is listed for this step.
2) 5-Aminopentanamide => 5-Aminopentanoate. Reaction R02273. No gene is listed for this step.
3) 5-Aminopentanoate <=> 5-Oxopentanoate. 5-Aminopentanoate + 2-Oxoglutarate <=> 5-Oxopentanoate + L-Glutamate (R02274, EC 2.6.1.48). Catalysed by 4-aminobutyrate aminotransferase / (S)-3-amino-2-methylpropionate transaminase / 5-aminovalerate transaminase: davT (FIV09_08365).
4) 5-Oxopentanoate <=> Glutarate. 5-Oxopentanoate + NAD+ + H2O <=> Glutarate + NADH + H+ (R02401, EC 1.2.1.20). Catalysed by succinate-semialdehyde dehydrogenase / glutarate-semialdehyde dehydrogenase: sad (FIV09_10935), davD (FIV09_17185).
5) Glutarate + 2-Oxoglutarate => (S)-2-Hydroxyglutarate + Succinate. Reaction R12216. No gene is listed for this step.
6) (S)-2-Hydroxyglutarate => 2-Oxoglutarate. Reaction R12217. No gene is listed for this step.
7) From the product of step 4: Glutarate => Glutaryl-CoA. Glutarate + Succinyl-CoA <=> Glutaryl-CoA + Succinate (R13035, EC 2.8.3.-). Catalysed by glutaryl-CoA transferase: frc1 (FIV09_01175).
8) Glutaryl-CoA => Crotonoyl-CoA. Glutaryl-CoA + Electron-transferring flavoprotein <=> Crotonoyl-CoA + Reduced electron-transferring flavoprotein + CO2 (R02488, EC 1.3.8.6). Catalysed by glutaryl-CoA dehydrogenase: acdA2 (FIV09_09050).
9) Crotonoyl-CoA => (S)-3-Hydroxybutanoyl-CoA. (S)-3-Hydroxybutanoyl-CoA <=> Crotonoyl-CoA + H2O (R03026, EC 4.2.1.17). Catalysed by 3-hydroxyacyl-CoA dehydrogenase / enoyl-CoA hydratase / 3-hydroxybutyryl-CoA epimerase: fadJ2 (FIV09_13625).
10) (S)-3-Hydroxybutanoyl-CoA <=> Acetoacetyl-CoA. (S)-3-Hydroxybutanoyl-CoA + NAD+ <=> Acetoacetyl-CoA + NADH + H+ (R01975, EC 1.1.1.35). Catalysed by 3-hydroxyacyl-CoA dehydrogenase / enoyl-CoA hydratase / 3-hydroxybutyryl-CoA epimerase: fadJ2.
11) Acetoacetyl-CoA => Acetyl-CoA. 2 Acetyl-CoA <=> CoA + Acetoacetyl-CoA (R00238, EC 2.3.1.16, 2.3.1.9). Catalysed by acetyl-CoA C-acetyltransferase: thlA (FIV09_02745), fadA2 (FIV09_13620), phbA (FIV09_15550), bktB (FIV09_17455), FIV09_18830, fadA1 (FIV09_02790).

## Further reactions
- [Dihydrolipoyllysine-residue succinyltransferase] S-glutaryldihydrolipoyllysine => Glutaryl-CoA. Glutaryl-CoA + Enzyme N6-(dihydrolipoyl)lysine <=> CoA + [Dihydrolipoyllysine-residue succinyltransferase] S-glutaryldihydrolipoyllysine (R02571, EC 2.3.1.61). Catalysed by 2-oxoglutarate dehydrogenase E2 component (dihydrolipoamide succinyltransferase): sucB (FIV09_01330).
- Enzyme N6-(dihydrolipoyl)lysine => Enzyme N6-(lipoyl)lysine. Enzyme N6-(dihydrolipoyl)lysine + NAD+ <=> Enzyme N6-(lipoyl)lysine + NADH + H+ (R07618, EC 1.8.1.4). Catalysed by dihydrolipoyl dehydrogenase: lpdA (FIV09_00385), lpd3 (FIV09_01315).
- D-Lysine <=> 6-Amino-2-oxohexanoate. D-Lysine + 2-Oxo acid <=> 6-Amino-2-oxohexanoate + D-Amino acid (R02851, EC 2.6.1.21). Catalysed by D-alanine transaminase: dat (FIV09_13770).
- 4-Trimethylammoniobutanal => 4-Trimethylammoniobutanoate. 4-Trimethylammoniobutanal + NAD+ + H2O <=> 4-Trimethylammoniobutanoate + NADH + H+ (R03283, EC 1.2.1.3). Catalysed by aldehyde dehydrogenase (NAD+): aldA (FIV09_15985), ald2 (FIV09_16015).
- 4-Trimethylammoniobutanoate => Carnitine. 4-Trimethylammoniobutanoate + 2-Oxoglutarate + Oxygen <=> Carnitine + Succinate + CO2 (R02397, EC 1.14.11.1). Catalysed by gamma-butyrobetaine dioxygenase: FIV09_00930.

## Compounds on the reference map, across all species
Acetyl-CoA; 2-Oxoglutarate; Glycine; Succinate; L-Lysine; Thiamin diphosphate; Butanoyl-CoA; Acetoacetate; 2-Oxoadipate; Acetoacetyl-CoA; L-Pipecolate; 5-Aminopentanoate; N6-(L-1,3-Dicarboxypropyl)-L-lysine; (S)-2,3,4,5-Tetrahydropyridine-2-carboxylate; Carnitine; Glutarate; Glutaryl-CoA; D-Lysine; Crotonoyl-CoA; L-2-Aminoadipate; 5-Aminopentanamide; (R)-2-Hydroxyglutarate; (3S)-3,6-Diaminohexanoate; (S)-3-Hydroxybutanoyl-CoA; 4-Trimethylammoniobutanal; 4-Trimethylammoniobutanoate; (3S,5S)-3,5-Diaminohexanoate; Procollagen 5-hydroxy-L-lysine; (3S)-3-Hydroxy-N6,N6,N6-trimethyl-L-lysine; Cadaverine; Protein lysine; N6-Acetyl-L-lysine; 5-Acetamidopentanoate; (S)-2-Hydroxyglutarate; 6-Amino-2-oxohexanoate; 5-Oxopentanoate; 5-Phosphooxy-L-lysine; (S)-5-Amino-3-oxohexanoic acid; N6,N6,N6-Trimethyl-L-lysine; D-Lysopine; L-2-Aminoadipate 6-semialdehyde; Delta1-Piperideine-2-carboxylate; 5-(D-Galactosyloxy)-L-lysine-procollagen; (2R,5S)-2,5-Diaminohexanoate; L-3-Aminobutyryl-CoA; Protein N6-methyl-L-lysine; Protein N6,N6-dimethyl-L-lysine; Protein N6,N6,N6-trimethyl-L-lysine; 6-Acetamido-2-oxohexanoate; 2-Amino-5-oxohexanoate; [Dihydrolipoyllysine-residue succinyltransferase] S-glutaryldihydrolipoyllysine; 5-Aminopentanal; Enzyme N6-(lipoyl)lysine; Enzyme N6-(dihydrolipoyl)lysine; L-Hydroxylysine; 4-Carboxy-1-hydroxybutyryl-ThPP

## Related pathways
- Citrate cycle (TCA cycle); Lysine biosynthesis; Biotin metabolism
